Pathway: Glycerophospholipid metabolism - Mesorhizobium amorphae
KEGG pathway mamo00564
Organism: Mesorhizobium amorphae (Prokaryotes > Bacteria > Alphaproteobacteria > Mesorhizobium)
Derived from the reference map by orthology, which does not show that the pathway is active here.
Class: Metabolism > Lipid metabolism

## Phosphatidylcholine (PC) biosynthesis, PE => PC (module M00091, complete in this genome)
1. Phosphatidylethanolamine => Phosphatidyl-N-methylethanolamine. S-Adenosyl-L-methionine + Phosphatidylethanolamine <=> S-Adenosyl-L-homocysteine + Phosphatidyl-N-methylethanolamine (R02056, EC 2.1.1.17). Catalysed by phosphatidylethanolamine/phosphatidyl-N-methylethanolamine N-methyltransferase: A6B35_04475.
2. Phosphatidyl-N-methylethanolamine => Phosphatidyl-N-dimethylethanolamine. S-Adenosyl-L-methionine + Phosphatidyl-N-methylethanolamine <=> S-Adenosyl-L-homocysteine + Phosphatidyl-N-dimethylethanolamine (R03424, EC 2.1.1.71). Catalysed by phosphatidylethanolamine/phosphatidyl-N-methylethanolamine N-methyltransferase: A6B35_04475.
3. Phosphatidyl-N-dimethylethanolamine => Phosphatidylcholine. S-Adenosyl-L-methionine + Phosphatidyl-N-dimethylethanolamine <=> S-Adenosyl-L-homocysteine + Phosphatidylcholine (R01320, EC 2.1.1.71). Catalysed by phosphatidylethanolamine/phosphatidyl-N-methylethanolamine N-methyltransferase: A6B35_04475.

## Phosphatidylethanolamine (PE) biosynthesis, PA => PS => PE (module M00093, complete in this genome)
1. Phosphatidate => CDP-diacylglycerol. CTP + Phosphatidate <=> Diphosphate + CDP-diacylglycerol (R01799, EC 2.7.7.41). Catalysed by phosphatidate cytidylyltransferase: A6B35_18795, A6B35_14655.
2. CDP-diacylglycerol => Phosphatidylserine. CDP-diacylglycerol + L-Serine <=> CMP + Phosphatidylserine (R01800, EC 2.7.8.8). Catalysed by CDP-diacylglycerol---serine O-phosphatidyltransferase: A6B35_13165.
3. Phosphatidylserine => Phosphatidylethanolamine. Phosphatidylserine <=> Phosphatidylethanolamine + CO2 (R02055, EC 4.1.1.65). Catalysed by phosphatidylserine decarboxylase: A6B35_13160.

## Further reactions
- 1,2-Diacyl-sn-glycerol => Phosphatidate. ATP + 1,2-Diacyl-sn-glycerol <=> ADP + Phosphatidate (R02240, EC 2.7.1.107). Catalysed by diacylglycerol kinase (ATP): A6B35_20530; diacylglycerol kinase (ATP): A6B35_26205.
- 1,2-Diacyl-sn-glycerol => Diacylglycerylhomoserine. 1,2-Diacyl-sn-glycerol + S-Adenosyl-L-methionine <=> Diacylglycerylhomoserine + 5'-Methylthioadenosine (R09072). Catalysed by S-adenosylmethionine-diacylglycerol 3-amino-3-carboxypropyl transferase: A6B35_23070.
- Diacylglycerylhomoserine => Diacylglyceryl-N,N,N-trimethylhomoserine. Diacylglycerylhomoserine + 3 S-Adenosyl-L-methionine <=> Diacylglyceryl-N,N,N-trimethylhomoserine + 3 S-Adenosyl-L-homocysteine (R09073). Catalysed by S-adenosylmethionine-diacylgycerolhomoserine-N-methlytransferase: A6B35_23075.
- sn-Glycero-3-phosphocholine => sn-Glycerol 3-phosphate + Choline. sn-Glycero-3-phosphocholine + H2O <=> Choline + sn-Glycerol 3-phosphate (R01030, EC 3.1.4.46). Catalysed by glycerophosphoryl diester phosphodiesterase: A6B35_17375.
- sn-Glycerol 3-phosphate <=> Glycerone phosphate. sn-Glycerol 3-phosphate + NAD+ <=> Glycerone phosphate + NADH + H+ (R00842, EC 1.1.1.94). Catalysed by glycerol-3-phosphate dehydrogenase (NAD(P)+): A6B35_03025.
- 1-Acyl-sn-glycerol 3-phosphate => Phosphatidate. Phosphatidate + CoA <=> 1-Acyl-sn-glycerol 3-phosphate + Acyl-CoA (R02241, EC 2.3.1.51). Catalysed by 1-acyl-sn-glycerol-3-phosphate acyltransferase: A6B35_00630.
- sn-Glycerol 3-phosphate <=> Glycerone phosphate. sn-Glycerol 3-phosphate + NADP+ <=> Glycerone phosphate + NADPH + H+ (R00844, EC 1.1.1.94). Catalysed by glycerol-3-phosphate dehydrogenase (NAD(P)+): A6B35_03025.
- sn-Glycerol 3-phosphate <=> Glycerone phosphate. sn-Glycerol 3-phosphate + FAD <=> Glycerone phosphate + FADH2 (R00848, EC 1.1.5.3). Catalysed by glycerol-3-phosphate dehydrogenase: A6B35_22660, A6B35_18480, A6B35_24445.
- sn-Glycerol 3-phosphate => 1-Acyl-sn-glycerol 3-phosphate. Acyl phosphate + sn-Glycerol 3-phosphate <=> 1-Acyl-sn-glycerol 3-phosphate + Orthophosphate (R12241, EC 2.3.1.275). Catalysed by acyl phosphate:glycerol-3-phosphate acyltransferase: A6B35_18590.
- sn-Glycero-3-phosphoethanolamine => Ethanolamine + sn-Glycerol 3-phosphate. sn-Glycero-3-phosphoethanolamine + H2O <=> Ethanolamine + sn-Glycerol 3-phosphate (R01470, EC 3.1.4.46). Catalysed by glycerophosphoryl diester phosphodiesterase: A6B35_17375.
- 2-Acyl-sn-glycero-3-phosphoethanolamine => Phosphatidylethanolamine. Acyl-[acyl-carrier protein] + 2-Acyl-sn-glycero-3-phosphoethanolamine <=> Acyl-carrier protein + Phosphatidylethanolamine (R04864, EC 2.3.1.40). Catalysed by acyl-[acyl-carrier-protein]-phospholipid O-acyltransferase / long-chain-fatty-acid--[acyl-carrier-protein] ligase: A6B35_24480, A6B35_13170.
- CDP-diacylglycerol => Phosphatidylglycerophosphate. CDP-diacylglycerol + sn-Glycerol 3-phosphate <=> CMP + Phosphatidylglycerophosphate (R01801, EC 2.7.8.5). Catalysed by CDP-diacylglycerol---glycerol-3-phosphate 3-phosphatidyltransferase: A6B35_14680.
- CDP-diacylglycerol + Phosphatidylglycerol => Cardiolipin. Phosphatidylglycerol + CDP-diacylglycerol <=> Cardiolipin + CMP (R02030, EC 2.7.8.41). Catalysed by cardiolipin synthase (CMP-forming): A6B35_13660, A6B35_13840.
- Phosphatidylglycerol => Cardiolipin. 2 Phosphatidylglycerol <=> Cardiolipin + Glycerol (R07390, EC 2.7.8.-). Catalysed by cardiolipin synthase A/B: A6B35_16375.
- Phosphatidylglycerol => Cardiolipin. Phosphatidylglycerol + Phosphatidylethanolamine <=> Cardiolipin + Ethanolamine (R11062, EC 2.7.8.-). Catalysed by cardiolipin synthase C: A6B35_27145.
- CDP-diacylglycerol => Phosphatidylcholine. CDP-diacylglycerol + Choline <=> CMP + Phosphatidylcholine (R05794, EC 2.7.8.24). Catalysed by phosphatidylcholine synthase: A6B35_19205.

## Other genes on the map
- A6B35_27960: lysophospholipase [K01048; EC 3.1.1.5]

## Modules complete in this genome
- Phosphatidylcholine (PC) biosynthesis, PE => PC (M00091)
- Phosphatidylethanolamine (PE) biosynthesis, PA => PS => PE (M00093)
